L-threonine biosynthesis in Anaerobiospirillum thomasii

Class: Amino-acid biosynthesis. Proteins placed by automatic annotation (unreviewed entries).

Sub-pathway: L-threonine from L-aspartate
Step 1 of 5: aspartate kinase (EC 2.7.2.4). Genes: lysC (NCTC13093_02207, A0A2X0VKQ3)
  L-aspartate + ATP = 4-phospho-L-aspartate + ADP [RHEA:23776]
Step 1 of 5: aspartate kinase (EC 2.7.2.4); homoserine dehydrogenase (EC 1.1.1.3). Genes: thrA (NCTC13093_01407, A0A2X0V6E9)
  L-aspartate + ATP = 4-phospho-L-aspartate + ADP [RHEA:23776]
  L-homoserine + NAD(+) = L-aspartate 4-semialdehyde + NADH + H(+) [RHEA:15757]
  L-homoserine + NADP(+) = L-aspartate 4-semialdehyde + NADPH + H(+) [RHEA:15761]
Step 2 of 5: aspartate-semialdehyde dehydrogenase (EC 1.2.1.11). Genes: asd (NCTC13093_02117, A0A2X0V2U9)
  L-aspartate 4-semialdehyde + phosphate + NADP(+) = 4-phospho-L-aspartate + NADPH + H(+) [RHEA:24284]
Step 4 of 5: homoserine kinase (EC 2.7.1.39). Genes: thrB (NCTC13093_01408, A0A2X0VAC0)
  L-homoserine + ATP = O-phospho-L-homoserine + ADP + H(+) [RHEA:13985]
Step 5 of 5: threonine synthase (EC 4.2.3.1). Genes: thrC (NCTC13093_01409, A0A2X0WWW3)
  O-phospho-L-homoserine + H2O = L-threonine + phosphate [RHEA:10840]
